Organism: Sphingomonas suaedae. Proteins placed by automatic annotation (unreviewed entries).

Member: ribonucleoside-diphosphate reductase (EC 1.17.4.1). Genes: FPZ54_12255 (A0A518RGX5), FPZ54_12285 (A0A518RGY4)
  a 2'-deoxyribonucleoside 5'-diphosphate + [thioredoxin]-disulfide + H2O = a ribonucleoside 5'-diphosphate + [thioredoxin]-dithiol [RHEA:23252]

Pathway: DNA replication (genetic information processing) in Sphingomonas suaedae.
